EMBL GEMs Ohtaekwangia koreensis DSM 25262: Amino acids and related molecules
Organism: Ohtaekwangia koreensis DSM 25262
17 reactions and 12 genes.
The model file names no subsystems; reactions are grouped by the subsystem or pathway that their identifiers have in BiGG, VMH, KEGG or MetaCyc, so a group may be only a fragment of its pathway.

reaction | equation | compartment | EC | gene rule | PMID
ARGN_1: Arginase | L-Arginine + H2O -> Urea + L Ornithine | cytosol | 3.5.3.1 | WP_079685544.1 | -
OCBT_1: Ornithine carbamoyltransferase | Carbamoyl phosphate + L Ornithine <-> L-Citrulline + H+ + Phosphate | cytosol | 2.1.3.3 | WP_079685749.1 | -
DHAD3: Dihydroxy acid dehydratase  2 3 dihydroxy 3 methylpentanoate | (R)-2,3-Dihydroxy-3-methylpentanoate -> H2O + R 2 Oxo 3 methylpentanoate | cytosol | - | WP_079686780.1 | -
ILEDHr: Isoleucine dehydrogenase | H2O + L-Isoleucine + NAD+ <-> H+ + NADH + Ammonium + R 2 Oxo 3 methylpentanoate | cytosol | 1.4.1.20, 1.4.1.9 | - | -
GGTAe2: Gamma glutamyltransferase | Reduced glutathione + H2O <-> Cys-Gly + L-Glutamate | extracellular space | 3.4.19, 3.4.19.13 | WP_079686613.1 | -
HIBD: 3 hydroxyisobutyrate dehydrogenase | NAD+ + 3-Hydroxy-2-methylpropanoate -> H+ + NADH + 2R 2 Methyl 3 oxopropanoate | cytosol | - | WP_079689472.1 | -
IG3PS_1: Imidazole glycerol 3 phosphate synthase | L-Glutamine + 5-[(5-phospho-1-deoxyribulos-1-ylamino)methylideneamino]-1-(5-phosphoribosyl)imidazole-4-carboxamide -> 5-Amino-1-(5-Phospho-D-ribosyl)imidazole-4-carboxamide + D-erythro-1-(Imidazol-4-yl)glycerol 3-phosphate + L-Glutamate + 2 H+ | cytosol | 2.4.2.-, 4.1.3.-, 4.3.2. | WP_079685840.1 | -
HSTPTr: Histidinol phosphate transaminase | L-Glutamate + 3-(Imidazol-4-yl)-2-oxopropyl phosphate -> 2-Oxoglutarate + H+ + L-Histidinol phosphate | cytosol | 2.6.1.9 | WP_079688697.1 | -
IZPN_1: Imidazolonepropionase | H2O + 4-Imidazolone-5-propanoate -> N-Formimidoyl-L-glutamate | cytosol | 3.5.2, 3.5.2.7 | WP_079690429.1 | -
MMSDHir: Methylmalonate semialdehyde dehydrogenase  acylating | CoA + NAD+ + S Methylmalonate semialdehyde -> CO2 + NADH + Propanoyl-CoA | cytosol | - | - | -
PRAMPC_1: Phosphoribosyl AMP cyclohydrolase | H+ + H2O + 1-(5-Phosphoribosyl)-AMP -> 1-(5-Phosphoribosyl)-5-[(5-phosphoribosylamino)methylideneamino]imidazole-4-carboxamide | cytosol | 3.5.4.19 | WP_079685839.1 | -
SHSL3: O succinylhomoserine lyase  methanethiol | O-Succinyl-L-homoserine + Methanethiol -> H+ + L-Methionine + Succinate | cytosol | 4.2.99.9 | - | -
METSR_R2: L methionine R oxide  H2O2 | Hydrogen peroxide + L-Methionine -> H2O + L methionine R oxide | cytosol | - | WP_079685593.1 | -
METSR_R1: L methionine R oxide reductase  trdrd | Reduced thioredoxin + L methionine R oxide -> H2O + L-Methionine + Oxidized thioredoxin | cytosol | - | WP_079685593.1 | -
METSR_S2: L methionine S oxide reductase  H2O2 | Hydrogen peroxide + L-Methionine -> H2O + L Methionine S oxide | cytosol | - | WP_079686508.1 | -
METSR_S1: L methionine S oxide reductase  trdrd | Reduced thioredoxin + L Methionine S oxide -> H2O + L-Methionine + Oxidized thioredoxin | cytosol | 1.8.4.13, 1.8.4.14 | WP_079686508.1 | -
TRPAS1: Tryptophanase  L cysteine | L-Cysteine + H2O -> H+ + Hydrogen sulfide + Ammonium + Pyruvate | cytosol | 4.4.1.1, 4.4.1.28, 4.4.1.8 | WP_079684889.1 | -